Fatty acid biosynthesis in Arthroderma benhamiae (strain ATCC MYA-4681 / CBS 112371)
Subsystem of Path2Models BMID000000141028, a genome-scale metabolic model of Arthroderma benhamiae (strain ATCC MYA-4681 / CBS 112371). It holds 44 reactions and 15 genes.
The model assigns no subsystems; reactions are grouped by the KEGG pathway of their KEGG reaction, so a group may be only a fragment of its pathway. Arrows are two-way because the pipeline did not curate directions.

1. R07763, EC 1.1.1.100
   H(+) + 3-Oxostearoyl-[acp] + NADPH <=> 3-Hydroxyoctadecanoyl-[acp] + NADP(+)  (intracellular)
   Genes: ARB_02065 or ARB_05487 or ARB_01315
   KEGG R07763

2. (3R)-3-Hydroxypalmitoyl-[acyl-carrier-protein]:NADP+ oxidoreductase, EC 1.1.1.100, 2.3.1.85, 2.3.1.86
   H(+) + 3-oxopalmitoyl-[acyl-carrier protein] + NADPH <=> (3R)-3-Hydroxypalmitoyl-[acyl-carrier protein] + NADP(+)  (intracellular)
   Genes: ARB_02065 or ARB_05487 or ARB_02757 or ARB_06048
   KEGG R04543

3. (3R)-3-Hydroxypalmitoyl-[acyl-carrier-protein] hydro-lyase, EC 2.3.1.85, 2.3.1.86, 4.2.1.59, 4.2.1.61
   H2O + trans-Hexadec-2-enoyl-[acp] <=> (3R)-3-Hydroxypalmitoyl-[acyl-carrier protein]  (intracellular)
   Genes: ARB_02752 or ARB_06046
   KEGG R04544

4. (3R)-3-Hydroxytetradecanoyl-[acyl-carrier-protein]:NADP+ oxidoreductase, EC 1.1.1.100, 2.3.1.85, 2.3.1.86
   H(+) + 3-Oxotetradecanoyl-[acp] + NADPH <=> (3R)-3-Hydroxytetradecanoyl-[acyl-carrier protein] + NADP(+)  (intracellular)
   Genes: ARB_02065 or ARB_05487 or ARB_02757 or ARB_06048
   KEGG R04566

5. (3R)-3-Hydroxypalmitoyl-[acyl-carrier-protein] hydro-lyase, EC 2.3.1.85, 2.3.1.86, 4.2.1.59, 4.2.1.61
   H2O + trans-Tetradec-2-enoyl-[acp] <=> (3R)-3-Hydroxytetradecanoyl-[acyl-carrier protein]  (intracellular)
   Genes: ARB_02752 or ARB_06046
   KEGG R04568

6. (3R)-3-Hydroxydodecanoyl-[acyl-carrier-protein]:NADP+ oxidoreductase, EC 1.1.1.100, 2.3.1.85, 2.3.1.86
   H(+) + 3-Oxododecanoyl-[acp] + NADPH <=> (R)-3-Hydroxydodecanoyl-[acp] + NADP(+)  (intracellular)
   Genes: ARB_02065 or ARB_05487 or ARB_02757 or ARB_06048
   KEGG R04964

7. (3R)-3-Hydroxybutanoyl-[acyl-carrier-protein] hydro-lyase, EC 2.3.1.85, 2.3.1.86, 4.2.1.58, 4.2.1.59, 4.2.1.60, 4.2.1.61
   H2O + trans-Dodec-2-enoyl-[acp] <=> (R)-3-Hydroxydodecanoyl-[acp]  (intracellular)
   Genes: ARB_02752 or ARB_06046
   KEGG R04965

8. (3R)-3-Hydroxydecanoyl-[acyl-carrier-protein]:NADP+ oxidoreductase, EC 1.1.1.100, 2.3.1.85, 2.3.1.86
   H(+) + 3-Oxodecanoyl-[acp] + NADPH <=> (3R)-3-Hydroxydecanoyl-[acyl-carrier protein] + NADP(+)  (intracellular)
   Genes: ARB_02065 or ARB_05487 or ARB_02757 or ARB_06048
   KEGG R04534

9. (3R)-3-Hydroxybutanoyl-[acyl-carrier-protein] hydro-lyase, EC 2.3.1.85, 2.3.1.86, 4.2.1.58, 4.2.1.59, 4.2.1.60, 4.2.1.61
   H2O + trans-Dec-2-enoyl-[acp] <=> (3R)-3-Hydroxydecanoyl-[acyl-carrier protein]  (intracellular)
   Genes: ARB_02752 or ARB_06046
   KEGG R04535

10. (3R)-3-Hydroxyoctanoyl-[acyl-carrier-protein]:NADP+ oxidoreductase, EC 1.1.1.100, 2.3.1.85, 2.3.1.86
   H(+) + 3-Oxooctanoyl-[acp] + NADPH <=> (3R)-3-Hydroxyoctanoyl-[acyl-carrier protein] + NADP(+)  (intracellular)
   Genes: ARB_02065 or ARB_05487 or ARB_02757 or ARB_06048
   KEGG R04536

11. (3R)-3-Hydroxybutanoyl-[acyl-carrier-protein] hydro-lyase, EC 2.3.1.85, 2.3.1.86, 4.2.1.58, 4.2.1.59, 4.2.1.61
   H2O + trans-Oct-2-enoyl-[acp] <=> (3R)-3-Hydroxyoctanoyl-[acyl-carrier protein]  (intracellular)
   Genes: ARB_02752 or ARB_06046
   KEGG R04537

12. (3R)-3-Hydroxyhexanoyl-[acyl-carrier-protein]:NADP+ oxidoreductase, EC 1.1.1.100, 2.3.1.85, 2.3.1.86
   H(+) + 3-Oxohexanoyl-[acp] + NADPH <=> (R)-3-Hydroxyhexanoyl-[acp] + NADP(+)  (intracellular)
   Genes: ARB_02065 or ARB_05487 or ARB_02757 or ARB_06048
   KEGG R04953

13. (3R)-3-Hydroxybutanoyl-[acyl-carrier-protein] hydro-lyase, EC 2.3.1.85, 2.3.1.86, 4.2.1.58, 4.2.1.59
   H2O + trans-Hex-2-enoyl-[acp] <=> (R)-3-Hydroxyhexanoyl-[acp]  (intracellular)
   Genes: ARB_02752 or ARB_06046
   KEGG R04954

14. (3R)-3-Hydroxybutanoyl-[acyl-carrier protein]:NADP+ oxidoreductase, EC 1.1.1.100, 2.3.1.85, 2.3.1.86
   H(+) + acetoacetyl-[acyl-carrier protein] + NADPH <=> NADP(+) + (3R)-3-Hydroxybutanoyl-[acyl-carrier protein]  (intracellular)
   Genes: ARB_02065 or ARB_05487 or ARB_02757 or ARB_06048
   KEGG R04533

15. (3R)-3-Hydroxybutanoyl-[acyl-carrier-protein] hydro-lyase, EC 4.2.1.58, 4.2.1.59
   H2O + But-2-enoyl-[acyl-carrier protein] <=> (3R)-3-Hydroxybutanoyl-[acyl-carrier protein]  (intracellular)
   Genes: ARB_02752 or ARB_06046
   KEGG R04428

16. Hexadecanoyl-[acyl-carrier protein:malonyl-CoA C-acyltransferase(decarboxylating, oxoacyl- and enoyl-reducing and thioester-hydrolysing), EC 1.3.1.10, 2.3.1.85
   H(+) + trans-Hexadec-2-enoyl-[acp] + NADPH <=> NADP(+) + palmitoyl-[acyl-carrier protein]  (intracellular)
   Genes: ARB_02752 or ARB_06046
   KEGG R04970

17. R07762, EC 2.3.1.179, 2.3.1.199, 2.3.1.41
   CO(2) + 3-Oxostearoyl-[acp] + holo-[acyl-carrier protein] <=> carboxyacetyl-[acyl-carrier protein] + palmitoyl-[acyl-carrier protein]  (intracellular)
   Genes: ARB_03850 or ARB_06714
   KEGG R07762

18. Hexadecanoyl-[acyl-carrier protein]:malonyl-CoA C-acyltransferase(decarboxylating, oxoacyl- and enoyl-reducing), EC 1.3.1.9, 2.3.1.86
   H(+) + NADH(2-) + trans-Hexadec-2-enoyl-[acp] <=> NAD(+) + palmitoyl-[acyl-carrier protein]  (intracellular)
   Genes: ARB_02752 or ARB_06046
   KEGG R04969

19. Oleoyl-[acyl-carrier protein] hydrolase, EC 2.3.1.85, 3.1.2.14
   H2O + palmitoyl-[acyl-carrier protein] <=> H(+) + palmitate + holo-[acyl-carrier protein]  (intracellular)
   Genes: ARB_02752 or ARB_06046
   KEGG R01706

20. Tetradecanoyl-[acyl-carrier protein]:malonyl-[acyl-carrier-protein] C-acyltransferase (decarboxylating), EC 2.3.1.179, 2.3.1.180, 2.3.1.41, 2.3.1.85, 2.3.1.86
   CO(2) + 3-oxopalmitoyl-[acyl-carrier protein] + holo-[acyl-carrier protein] <=> carboxyacetyl-[acyl-carrier protein] + myristoyl-[acyl-carrier protein]  (intracellular)
   Genes: ARB_03850 or ARB_02757 or ARB_06048
   KEGG R04968

21. dodecanoyl-[acyl-carrier-protein]:malonyl-[acyl-carrier-protein] C-acyltransferase (decarboxylating), EC 2.3.1.179, 2.3.1.180, 2.3.1.41, 2.3.1.85, 2.3.1.86
   CO(2) + 3-Oxotetradecanoyl-[acp] + holo-[acyl-carrier protein] <=> carboxyacetyl-[acyl-carrier protein] + a dodecanoyl-[acp]  (intracellular)
   Genes: ARB_03850 or ARB_02757 or ARB_06048
   KEGG R04726

22. Dodecanoyl-[acyl-carrier protein]:malonyl-CoA C-acyltransferase(decarboxylating, oxoacyl- and enoyl-reducing), EC 1.3.1.9, 2.3.1.86
   H(+) + NADH(2-) + trans-Dodec-2-enoyl-[acp] <=> a dodecanoyl-[acp] + NAD(+)  (intracellular)
   Genes: ARB_02752 or ARB_06046
   KEGG R04724

23. Dodecanoyl-[acyl-carrier protein]: malonyl-CoA C-acyltransferase(decarboxylating, oxoacyl- and enoyl-reducing and thioester-hydrolysing), EC 1.3.1.10, 2.3.1.85
   H(+) + trans-Dodec-2-enoyl-[acp] + NADPH <=> NADP(+) + a dodecanoyl-[acp]  (intracellular)
   Genes: ARB_02752 or ARB_06046
   KEGG R04725

24. Tetradecanoyl-[acyl-carrier protein]:malonyl-CoA C-acyltransferase(decarboxylating, oxoacyl- and enoyl-reducing and thioester-hydrolysing), EC 1.3.1.10, 2.3.1.85
   H(+) + trans-Tetradec-2-enoyl-[acp] + NADPH <=> NADP(+) + myristoyl-[acyl-carrier protein]  (intracellular)
   Genes: ARB_02752 or ARB_06046
   KEGG R04967

25. Tetradecanoyl-[acyl-carrier protein]:malonyl-CoA C-acyltransferase(decarboxylating, oxoacyl- and enoyl-reducing), EC 1.3.1.9, 2.3.1.86
   H(+) + NADH(2-) + trans-Tetradec-2-enoyl-[acp] <=> myristoyl-[acyl-carrier protein] + NAD(+)  (intracellular)
   Genes: ARB_02752 or ARB_06046
   KEGG R04966

26. Decanoyl-[acyl-carrier protein]:malonyl-CoA C-acyltransferase(decarboxylating, oxoacyl- and enoyl-reducing), EC 1.3.1.9, 2.3.1.86
   H(+) + NADH(2-) + trans-Dec-2-enoyl-[acp] <=> decanoyl-[acyl-carrier protein] + NAD(+)  (intracellular)
   Genes: ARB_02752 or ARB_06046
   KEGG R04961

27. Decanoyl-[acyl-carrier protein]:malonyl-[acyl-carrier-protein] C-acyltransferase (decarboxylating), EC 2.3.1.179, 2.3.1.180, 2.3.1.41, 2.3.1.85, 2.3.1.86
   CO(2) + 3-Oxododecanoyl-[acp] + holo-[acyl-carrier protein] <=> decanoyl-[acyl-carrier protein] + carboxyacetyl-[acyl-carrier protein]  (intracellular)
   Genes: ARB_03850 or ARB_02757 or ARB_06048
   KEGG R04963

28. Decanoyl-[acyl-carrier protein]:malonyl-CoA C-acyltransferase(decarboxylating, oxoacyl- and enoyl-reducing and thioester-hydrolysing), EC 1.3.1.10, 2.3.1.85
   H(+) + trans-Dec-2-enoyl-[acp] + NADPH <=> decanoyl-[acyl-carrier protein] + NADP(+)  (intracellular)
   Genes: ARB_02752 or ARB_06046
   KEGG R04962

29. Octanoyl-[acyl-carrier protein]:malonyl-CoA C-acyltransferase(decarboxylating, oxoacyl- and enoyl-reducing and thioester-hydrolysing), EC 1.3.1.10, 2.3.1.85
   H(+) + trans-Oct-2-enoyl-[acp] + NADPH <=> NADP(+) + octanoyl-[acyl-carrier protein]  (intracellular)
   Genes: ARB_02752 or ARB_06046
   KEGG R04959

30. Hexanoyl-[acyl-carrier protein]:oxoacyl- and enoyl-reducing and thioester-hydrolysing), EC 1.3.1.10, 2.3.1.85
   H(+) + trans-Hex-2-enoyl-[acp] + NADPH <=> Hexanoyl-[acp] + NADP(+)  (intracellular)
   Genes: ARB_02752 or ARB_06046
   KEGG R04956

31. hexanoyl-[acyl-carrier protein]:malonyl-[acyl-carrier-protein] C-acyltransferase (decarboxylating), EC 2.3.1.179, 2.3.1.180, 2.3.1.41, 2.3.1.85, 2.3.1.86
   CO(2) + 3-Oxooctanoyl-[acp] + holo-[acyl-carrier protein] <=> carboxyacetyl-[acyl-carrier protein] + Hexanoyl-[acp]  (intracellular)
   Genes: ARB_03850 or ARB_02757 or ARB_06048
   KEGG R04957

32. Hexanoyl-[acyl-carrier protein]:malonyl-CoA C-acyltransferase(decarboxylating, oxoacyl- and enoyl-reducing), EC 1.3.1.9, 2.3.1.86
   H(+) + NADH(2-) + trans-Hex-2-enoyl-[acp] <=> Hexanoyl-[acp] + NAD(+)  (intracellular)
   Genes: ARB_02752 or ARB_06046
   KEGG R04955

33. Octanoyl-[acyl-carrier protein]:malonyl-CoA C-acyltransferase(decarboxylating, oxoacyl- and enoyl-reducing), EC 1.3.1.9, 2.3.1.86
   H(+) + NADH(2-) + trans-Oct-2-enoyl-[acp] <=> NAD(+) + octanoyl-[acyl-carrier protein]  (intracellular)
   Genes: ARB_02752 or ARB_06046
   KEGG R04958

34. Butyryl-[acyl-carrier protein]:malonyl-CoA C-acyltransferase(decarboxylating, oxoacyl- and enoyl-reducing), EC 1.3.1.9, 2.3.1.86
   H(+) + NADH(2-) + But-2-enoyl-[acyl-carrier protein] <=> Butyryl-[acp] + NAD(+)  (intracellular)
   Genes: ARB_02752 or ARB_06046
   KEGG R04429

35. butyryl-[acyl-carrier protein]:malonyl-[acyl-carrier-protein] C-acyltransferase (decarboxylating), EC 2.3.1.179, 2.3.1.180, 2.3.1.41, 2.3.1.85, 2.3.1.86
   CO(2) + 3-Oxohexanoyl-[acp] + holo-[acyl-carrier protein] <=> carboxyacetyl-[acyl-carrier protein] + Butyryl-[acp]  (intracellular)
   Genes: ARB_03850 or ARB_02757 or ARB_06048
   KEGG R04952

36. Butyryl-[acyl-carrier protein]:malonyl-CoA C-acyltransferase(decarboxylating, oxoacyl- and enoyl-reducing and thioester-hydrolysing), EC 1.3.1.10
   H(+) + But-2-enoyl-[acyl-carrier protein] + NADPH <=> Butyryl-[acp] + NADP(+)  (intracellular)
   Genes: ARB_02752 or ARB_06046
   KEGG R04430

37. Octanoyl-[acyl-carrier protein]:malonyl-[acyl-carrier-protein] C-acyltransferase (decarboxylating), EC 2.3.1.179, 2.3.1.180, 2.3.1.41, 2.3.1.85, 2.3.1.86
   CO(2) + 3-Oxodecanoyl-[acp] + holo-[acyl-carrier protein] <=> carboxyacetyl-[acyl-carrier protein] + octanoyl-[acyl-carrier protein]  (intracellular)
   Genes: ARB_03850 or ARB_02757 or ARB_06048
   KEGG R04960

38. Acyl-[acyl-carrier-protein]:malonyl-[acyl-carrier-protein] C-acyltransferase (decarboxylating), EC 2.3.1.179, 2.3.1.180, 2.3.1.41, 2.3.1.85, 2.3.1.86
   acetyl-[acyl-carrier protein] + carboxyacetyl-[acyl-carrier protein] <=> acetoacetyl-[acyl-carrier protein] + CO(2) + holo-[acyl-carrier protein]  (intracellular)
   Genes: ARB_02757 or ARB_06048 or ARB_03850
   KEGG R04355

39. Malonyl-CoA:[acyl-carrier-protein] S-malonyltransferase, EC 2.3.1.0, 2.3.1.39, 2.3.1.85, 2.3.1.86
   CoA + carboxyacetyl-[acyl-carrier protein] <=> malonyl-CoA(5-) + holo-[acyl-carrier protein]  (intracellular)
   Genes: ARB_02752 or ARB_06046
   KEGG R01626

40. acetyl-CoA:[acyl-carrier-protein] S-acetyltransferase, EC 2.3.1.179, 2.3.1.180, 2.3.1.38, 2.3.1.41, 2.3.1.85, 2.3.1.86
   CoA + acetyl-[acyl-carrier protein] <=> acetyl-CoA(4-) + holo-[acyl-carrier protein]  (intracellular)
   Genes: ARB_02752 or ARB_06046
   KEGG R01624

41. Acetyl-CoA:carbon-dioxide ligase (ADP-forming), EC 6.4.1.2
   H(+) + malonyl-CoA(5-) + ADP + phosphate <=> acetyl-CoA(4-) + ATP + bicarbonate  (intracellular)
   Genes: ARB_04930
   KEGG R00742

42. R07765, EC 1.3.1.93
   H(+) + NADH(2-) + (2E)-Octadecenoyl-[acp] <=> Octadecanoyl-[acyl-carrier protein] + NAD(+)  (intracellular)
   Genes: ARB_02271
   KEGG R07765

43. Acyl-[acyl-carrier-protein],hydrogen-donor:oxygen oxidoreductase, EC 1.14.19.2
   Oleoyl-[acyl-carrier protein] + 2 H2O + an oxidized electron acceptor <=> Octadecanoyl-[acyl-carrier protein] + AH2 + dioxygen  (intracellular)
   Genes: ARB_01116
   KEGG R03370

44. Palmitate:CoA ligase (AMP-forming), EC 6.2.1.12, 6.2.1.3
   diphosphate(3-) + AMP + palmitoyl-CoA <=> palmitate + CoA + ATP  (intracellular)
   Genes: ARB_05167 or ARB_06736 or ARB_05715
   KEGG R01280

Genes: ARB_03850, ARB_06714, ARB_02065, ARB_05487, ARB_01315, ARB_02757, ARB_06048, ARB_02752, ARB_06046, ARB_05167, ARB_06736, ARB_05715, ARB_04930, ARB_02271, ARB_01116